# Bacillus atrophaeus subsp. globigii BSS

Carbohydrate-active enzymes of this genome, by CAZy family (locus or protein name [GenBank protein]).
Taxonomy ID: 1529886
Lineage: cellular organisms; Bacteria; Bacillati; Bacillota; Bacilli; Caryophanales; Bacillaceae; Bacillus; Bacillus subtilis group; Bacillus atrophaeus
Glycoside Hydrolases (GH) in 41 proteins; GlycosylTransferases (GT) in 48 proteins; Polysaccharide Lyases (PL) in 7 proteins; Carbohydrate Esterases (CE) in 12 proteins; Auxiliary Activitys (AA) in 1 proteins; Carbohydrate-Binding Modules (CBM) in 22 proteins

GH1 (2): DJ95_3979 (BglC) [AIK45474.1]; DJ95_3405 (BglH) [AIK48061.1]
GH3 (1): DJ95_3798 [AIK47705.1]
GH4 (4): DJ95_162 [AIK47134.1]; DJ95_3330 [AIK48236.1]; DJ95_2215 [AIK47675.1]; DJ95_267 (GlvA) [AIK45695.1]
GH13 (3): DJ95_2596 (GsJ) [AIK47236.1]; DJ95_226 (TreC) [AIK48042.1]; DJ95_3916 (MalL) [AIK46274.1]
GH13+CBM26 (1): DJ95_1614 (Kra2) [AIK46500.1]
GH16 (1): DJ95_1236 (BglS) [AIK45805.1]
GH18 (3): DJ95_1252 [AIK46946.1]; DJ95_2894 [AIK48350.1]; DJ95_2211 [AIK49513.1]
GH18+CBM5 (1): DJ95_2212 (Chia1) [AIK48277.1]
GH23 (3): DJ95_1537 [AIK48381.1]; DJ95_618 [AIK48617.1]; DJ95_4155 [AIK46355.1]
GH30 (1): DJ95_1327 (XynC) [AIK48388.1]
GH32 (2): DJ95_3272 [AIK48989.1]; DJ95_2928 (LevB) [AIK46182.1]
GH42 (1): DJ95_157 (YesZ) [AIK48569.1]
GH43 (2): DJ95_3414 (YxiA) [AIK47918.1]; DJ95_2321 (AbnA) [AIK48971.1]
GH43+CBM6 (1): DJ95_1328 (XynD) [AIK47222.1]
GH46 (1): chitosanase (Csn; Csn-SH; DJ95_1257) [AIK48538.1]
GH51 (2): DJ95_2308 (AbfA) [AIK49256.1]; DJ95_2287 (AbjA) [AIK48115.1]
GH68 (1): DJ95_2927 (SacB) [AIK49147.1]
GH73 (2): DJ95_3046 (LytD) [AIK49489.1]; DJ95_2576 (LytG) [AIK46327.1]
GH105 (2): DJ95_149 (YesR) [AIK48165.1]; DJ95_2451 (YteR) [AIK49343.1]
GH126 (1): DJ95_4072 [AIK48948.1]
GH171 (1): DJ95_3797 [AIK46493.1]
GHnc (1): DJ95_270 [AIK48586.1]
GT1 (3): DJ95_680 (OleI) [AIK47254.1]; DJ95_4212 [AIK48383.1]; DJ95_1565 [AIK48581.1]
GT2 (17): DJ95_300 [AIK49062.1]; DJ95_2912 [AIK47638.1]; DJ95_3266 [AIK46673.1]; DJ95_3041 (TagF) [AIK46629.1]; DJ95_779 [AIK48491.1]; DJ95_4075 [AIK46748.1]; DJ95_3025 [AIK47360.1]; DJ95_2909 [AIK47787.1]; DJ95_180 [AIK47492.1]; DJ95_748 [AIK49356.1]; DJ95_1607 (SpsA) [AIK48659.1]; DJ95_806 [AIK48976.1]; DJ95_186 [AIK47876.1]; DJ95_3259 (SpsA) [AIK48507.1]; DJ95_2848 [AIK47680.1]; DJ95_2907 [AIK46957.1]; DJ95_3051 [AIK49095.1]
GT4 (8): DJ95_2040 [AIK47438.1]; DJ95_2913 [AIK46761.1]; DJ95_2528 (CotsA) [AIK48226.1]; DJ95_3846 [AIK47713.1]; DJ95_3029 [AIK49003.1]; DJ95_1704 (BshA) [AIK48678.1]; DJ95_2911 [AIK48375.1]; DJ95_3024 [AIK48772.1]
GT5 (1): DJ95_2533 (probable fragment) [AIK47844.1]
GT8 (1): DJ95_3315 (GspA) [AIK48945.1]
GT26 (2): DJ95_3044 [AIK48372.1]; DJ95_3850 (fragment) [AIK49091.1]
GT28 (3): DJ95_801 [AIK46533.1]; DJ95_998 (MurG) [AIK45636.1]; DJ95_1648 (UgtP) [AIK49122.1]
GT35 (1): DJ95_2532 (GlgP) [AIK47903.1]
GT51 (4): DJ95_479 [AIK47882.1]; DJ95_2618 (PbpD) [AIK49033.1]; DJ95_1690 (PonA) [AIK47707.1]; DJ95_3232 [AIK48186.1]
GT119 (4): DJ95_3282 [AIK45923.1]; DJ95_997 (MrdB) [AIK47639.1]; DJ95_3126 (FtsW) [AIK46475.1]; DJ95_957 [AIK46297.1]
GT122 (1): DJ95_2910 [AIK48392.1]
GTnc (3): DJ95_181 [AIK46653.1]; DJ95_179 [AIK45961.1]; DJ95_3136 [AIK46760.1]
PL1 (2): DJ95_3399 (PelB) [AIK45826.1]; DJ95_203 (PeL) [AIK48220.1]
PL3 (1): DJ95_2969 (PelC) [AIK47013.1]
PL9 (1): DJ95_1796 [AIK49264.1]
PL11 (2): DJ95_155 (YesX) (possible fragment) [AIK46542.1]; DJ95_154 (YesW) [AIK48680.1]
PL26 (1): DJ95_158 [AIK47583.1]
CE4 (6): DJ95_247 (PdaA) [AIK45570.1]; DJ95_3779 (PdaB) [AIK48208.1]; DJ95_670 [AIK47824.1]; DJ95_435 [AIK45977.1]; DJ95_1145 [AIK47020.1]; DJ95_2119 [AIK47685.1]
CE7 (1): DJ95_3950 (CaH) [AIK49517.1]
CE9 (1): DJ95_2975 (NagA) [AIK47240.1]
CE12 (3): DJ95_3395 [AIK49130.1]; DJ95_151 (RhgT) [AIK48297.1]; DJ95_156 [AIK49267.1]
CE14 (1): DJ95_1705 (Bshb1) [AIK48802.1]
AA10 (1): DJ95_1615 [AIK49323.1]
CBM48+GH13 (1): DJ95_2536 (GlgB) [AIK49065.1]
CBM50 (9): DJ95_1250 [AIK47380.1]; DJ95_1251 [AIK49235.1]; DJ95_1357 (CwlA) [AIK46105.1]; DJ95_740 (XlyA) [AIK45737.1]; DJ95_701 (CwlA) [AIK45521.1]; DJ95_726 [AIK49237.1]; DJ95_2220 (SafA) [AIK47956.1]; DJ95_1761 [AIK46554.1]; DJ95_2247 (SpoviD) [AIK45888.1]
CBM50+CBM50 (2): DJ95_1546 (YocH) [AIK46072.1]; DJ95_407 [AIK46787.1]
CBM50+CBM50+CBM50+CBM50 (1): DJ95_1564 (CwlS) [AIK47082.1]
CBM50+CBM50+CBM50+CBM50+CBM50 (1): DJ95_402 (LytF) [AIK48932.1]
CBM50+CBM50+GH18 (2): DJ95_4210 [AIK48099.1]; DJ95_3615 [AIK48676.1]
CBM63 (1): DJ95_2512 (YoaJ) [AIK49254.1]
CBM68+CBM48+GH13 (1): DJ95_2435 (PulA) [AIK46702.1]